Valine, leucine and isoleucine degradation in Candidatus Moranella endobia PCIT
Subsystem of KBase model GCF_000219175.1, a genome-scale metabolic model of Candidatus Moranella endobia PCIT. It holds 7 reactions.
The model file names no subsystems; reactions are grouped by the subsystem or pathway that their identifiers have in BiGG, VMH, KEGG or MetaCyc, so a group may be only a fragment of its pathway.

1. L-Valine:NAD+ oxidoreductase(deaminating), EC 1.4.1.-, 1.4.1.23, 1.4.1.9
   NADH + NH3 + H+ + 3-Methyl-2-oxobutanoate → H2O + NAD + L-Valine  (cytosol)

2. acetyl-CoA:propanoyl-CoA 2-C-acetyltransferase, EC 2.3.1.16, 2.3.1.9
   Acetyl-CoA + Propionyl-CoA → CoA + 2-Methylacetoacetyl-CoA  (cytosol)

3. (2S,3S)-3-hydroxy-2-methylbutanoyl-CoA:NAD+ oxidoreductase, EC 1.1.1.178, 1.1.1.35
   NADH + H+ + 2-Methylacetoacetyl-CoA → NAD + 2-methyl-3-hydroxy-butyryl-CoA  (cytosol)

4. (2S,3S)-3-Hydroxy-2-methylbutanoyl-CoA hydro-liase, EC 4.2.1.17
   2-methyl-3-hydroxy-butyryl-CoA → H2O + Tiglyl-CoA  (cytosol)

5. (S)-3-Hydroxy-3-methylglutaryl-CoA hydro-lyase (trans-3-methylglutaconyl-CoA-forming), EC 4.2.1.18
   HMG-CoA → H2O + 3-Methylglutaconyl-CoA  (cytosol)

6. 3-Methylcrotonoyl-CoA:carbon-dioxide ligase (ADP-forming), EC 6.4.1.4
   ADP + Phosphate + H+ + 3-Methylglutaconyl-CoA → ATP + H2CO3 + Dimethylacryloyl-CoA  (cytosol)

7. L-leucine:NAD+ oxidoreductase(deaminating), EC 1.4.1.9
   NADH + NH3 + H+ + 4MOP → H2O + NAD + L-Leucine  (cytosol)